Pathway: Protein processing in endoplasmic reticulum - Thermosphaera aggregans
KEGG pathway tag04141
Organism: Thermosphaera aggregans (Prokaryotes > Archaea > Thermoproteota > Thermosphaera)
Genes are placed on KEGG's reference pathway by orthology. The organism may not use every step.
Class: Genetic Information Processing > Folding, sorting and degradation

The endoplasmic reticulum (ER) is a subcellular organelle where proteins are folded with the help of lumenal chaperones. Newly synthesized peptides enter the ER via the sec61 pore and are glycosylated. Correctly folded proteins are packaged into transport vesicles that shuttle them to the Golgi complex. Misfolded proteins are retained within the ER lumen in complex with molecular chaperones. Proteins that are terminally misfolded bind to BiP and are directed toward degradation through the proteasome in a process called ER-associated degradation (ERAD). Accumulation of misfolded proteins in the ER causes ER stress and activates a signaling pathway called the unfolded protein response (UPR). In certain severe situations, however, the protective mechanisms activated by the UPR are not sufficient to restore normal ER function and cells die by apoptosis.

Genes:
* Tagg_0937: hypothetical protein [K07342]
* Tagg_0313: Oligosaccharyl transferase STT3 subunit [K07151; EC 2.4.99.18]
* Tagg_1189: AAA family ATPase, CDC48 subfamily [K13525]
* Tagg_0180: hypothetical protein [K13993]
* Tagg_0732: heat shock protein Hsp20 [K13993]
* Tagg_0047: translation initiation factor 2 subunit alpha (aeIF-2a) [K03237]
